A KEGG organism pathway
Organism: Bacillus shivajii (Prokaryotes > Bacteria > Bacilli > Bacillus)
Projected from a reference pathway through KEGG orthologs, so not all of it need apply to this organism.
Only part of this genome's gene assignments is listed here.

[Genes]
  LGQ02_11175: undecaprenyl\/decaprenyl-phosphate alpha-N-acetylglucosaminyl 1-phosphate transferase [K02851; EC 2.7.8.33, 2.7.8.35]
  LGQ02_18295: undecaprenyl\/decaprenyl-phosphate alpha-N-acetylglucosaminyl 1-phosphate transferase [K02851; EC 2.7.8.33, 2.7.8.35]

The pathway described above: O-Antigen repeat unit biosynthesis - Bacillus shivajii
KEGG pathway bshi00542
Class: Metabolism > Glycan biosynthesis and metabolism
